Organism: Paenibacillus lautus. Proteins placed by automatic annotation (unreviewed entries).

Sub-pathway: 5-phospho-alpha-D-ribose 1-diphosphate from D-ribose 5-phosphate (route I)
Step 1 of 1: ribose-phosphate diphosphokinase (EC 2.7.6.1). Genes: prs (D5F53_29765, A0A1R1ALE8), prs (D5F53_28790, A0A385TRJ8)
  D-ribose 5-phosphate + ATP = 5-phospho-alpha-D-ribose 1-diphosphate + AMP + H(+) [RHEA:15609]

Not placed at a step:
Member: phosphopentomutase (EC 5.4.2.7). Genes: deoB (D5F53_01745, A0A385TLP8)
  alpha-D-ribose 1-phosphate = D-ribose 5-phosphate [RHEA:18793]
  2-deoxy-alpha-D-ribose 1-phosphate = 2-deoxy-D-ribose 5-phosphate [RHEA:27658]

Pathway: 5-phospho-alpha-D-ribose 1-diphosphate biosynthesis (metabolic intermediate biosynthesis) in Paenibacillus lautus.
